Limonene and pinene degradation in Christensenella intestinihominis
Subsystem of 1851429.3 (emmamglass/ProbioticsAndWomensHealth), a genome-scale metabolic model of Christensenella intestinihominis. It holds 3 reactions and 5 genes.
The model file names no subsystems; reactions are grouped by the subsystem or pathway that their identifiers have in BiGG, VMH, KEGG or MetaCyc, so a group may be only a fragment of its pathway.
Identifiers like lmoi:VV02_16325 are KEGG genes, often of other species, which seem to stand in for this genome's matching genes.

1. 4-isopropenyl-7-methyloxepan-2-one lactonohydrolase, EC 3.1.1.83
   (4S,7R)-4-Isopropenyl-7-methyl-2-oxo-oxepanone + H2O → (3S)-6-Hydroxy-3-isopropenyl-heptanoate + H+  (cytosol)
   Genes: lmoi:VV02_16325 or lmoi:VV02_08280

2. Perillyl-alcohol:NAD+ oxidoreductase, EC 1.1.1.144
   Perillyl alcohol + NAD ⇌ Perillaldehyde + NADH + H+  (cytosol)
   Genes: ag:AAC25032

3. Aldehyde:NAD+ oxidoreductase, EC 1.2.1.3
   Perillaldehyde + H2O + NAD ⇌ Perillic acid + NADH + 2 H+  (cytosol)
   Genes: cmiu:B1H56_02515 or cmiu:B1H56_02180

Genes: cmiu:B1H56_02515, cmiu:B1H56_02180, lmoi:VV02_16325, lmoi:VV02_08280, ag:AAC25032